evm_27.TU.AmTr_v1.0_scaffold00145.39 targets
Amborella trichopoda, PlantRegMap

Method: promoter scan with the factor's binding motif, no further support

Genes with the motif in their promoter (110):
evm_27.TU.AmTr_v1.0_scaffold00013.241, evm_27.TU.AmTr_v1.0_scaffold00025.87, evm_27.TU.AmTr_v1.0_scaffold00021.29, evm_27.TU.AmTr_v1.0_scaffold00355.2, evm_27.TU.AmTr_v1.0_scaffold00091.21, evm_27.TU.AmTr_v1.0_scaffold00010.472, evm_27.TU.AmTr_v1.0_scaffold00005.181, evm_27.TU.AmTr_v1.0_scaffold00026.127, evm_27.TU.AmTr_v1.0_scaffold00023.227, evm_27.TU.AmTr_v1.0_scaffold00032.144, evm_27.TU.AmTr_v1.0_scaffold00037.75, evm_27.TU.AmTr_v1.0_scaffold00169.35, evm_27.TU.AmTr_v1.0_scaffold00024.244, evm_27.TU.AmTr_v1.0_scaffold00078.88, evm_27.TU.AmTr_v1.0_scaffold00059.20, evm_27.TU.AmTr_v1.0_scaffold00033.18, evm_27.TU.AmTr_v1.0_scaffold00111.66, evm_27.TU.AmTr_v1.0_scaffold00021.219, evm_27.TU.AmTr_v1.0_scaffold00004.39, evm_27.TU.AmTr_v1.0_scaffold00009.90, evm_27.TU.AmTr_v1.0_scaffold00081.25, evm_27.TU.AmTr_v1.0_scaffold00099.17, evm_27.TU.AmTr_v1.0_scaffold00156.44, evm_27.TU.AmTr_v1.0_scaffold00056.128, evm_27.TU.AmTr_v1.0_scaffold00010.495,
evm_27.TU.AmTr_v1.0_scaffold00041.66, evm_27.TU.AmTr_v1.0_scaffold00130.65, evm_27.TU.AmTr_v1.0_scaffold00154.65, evm_27.TU.AmTr_v1.0_scaffold00081.70, evm_27.TU.AmTr_v1.0_scaffold00096.59, evm_27.TU.AmTr_v1.0_scaffold00059.161, evm_27.TU.AmTr_v1.0_scaffold00111.62, evm_27.TU.AmTr_v1.0_scaffold00049.265, evm_27.TU.AmTr_v1.0_scaffold00058.170, evm_27.TU.AmTr_v1.0_scaffold00002.608, evm_27.TU.AmTr_v1.0_scaffold00081.19, evm_27.TU.AmTr_v1.0_scaffold00056.198, evm_27.TU.AmTr_v1.0_scaffold00017.26, evm_27.TU.AmTr_v1.0_scaffold00072.51, evm_27.TU.AmTr_v1.0_scaffold00068.94, evm_27.TU.AmTr_v1.0_scaffold00007.375, evm_27.TU.AmTr_v1.0_scaffold00012.62, evm_27.TU.AmTr_v1.0_scaffold00040.153, evm_27.TU.AmTr_v1.0_scaffold00009.223, evm_27.TU.AmTr_v1.0_scaffold00021.294, evm_27.TU.AmTr_v1.0_scaffold00017.55, evm_27.TU.AmTr_v1.0_scaffold00066.277, evm_27.TU.AmTr_v1.0_scaffold00062.44, evm_27.TU.AmTr_v1.0_scaffold00044.58, evm_27.TU.AmTr_v1.0_scaffold00086.45,
evm_27.TU.AmTr_v1.0_scaffold00013.140, evm_27.TU.AmTr_v1.0_scaffold00059.16, evm_27.TU.AmTr_v1.0_scaffold00013.230, evm_27.TU.AmTr_v1.0_scaffold05739.1, evm_27.TU.AmTr_v1.0_scaffold00002.136, evm_27.TU.AmTr_v1.0_scaffold00089.96, evm_27.TU.AmTr_v1.0_scaffold00024.305, evm_27.TU.AmTr_v1.0_scaffold00046.86, evm_27.TU.AmTr_v1.0_scaffold00009.144, evm_27.TU.AmTr_v1.0_scaffold00099.9, evm_27.TU.AmTr_v1.0_scaffold00007.168, evm_27.TU.AmTr_v1.0_scaffold00078.154, evm_27.TU.AmTr_v1.0_scaffold00003.419, evm_27.TU.AmTr_v1.0_scaffold00002.462, evm_27.TU.AmTr_v1.0_scaffold00114.27, evm_27.TU.AmTr_v1.0_scaffold00131.34, evm_27.TU.AmTr_v1.0_scaffold00045.81, evm_27.TU.AmTr_v1.0_scaffold00146.63, evm_27.TU.AmTr_v1.0_scaffold00054.71, evm_27.TU.AmTr_v1.0_scaffold02393.1, evm_27.TU.AmTr_v1.0_scaffold00001.138, evm_27.TU.AmTr_v1.0_scaffold00095.51, evm_27.TU.AmTr_v1.0_scaffold00138.3, evm_27.TU.AmTr_v1.0_scaffold00044.98, evm_27.TU.AmTr_v1.0_scaffold00001.482,
evm_27.TU.AmTr_v1.0_scaffold00005.69, evm_27.TU.AmTr_v1.0_scaffold00039.68, evm_27.TU.AmTr_v1.0_scaffold00016.145, evm_27.TU.AmTr_v1.0_scaffold00178.8, evm_27.TU.AmTr_v1.0_scaffold00135.19, evm_27.TU.AmTr_v1.0_scaffold00020.94, evm_27.TU.AmTr_v1.0_scaffold00089.103, evm_27.TU.AmTr_v1.0_scaffold00048.80, evm_27.TU.AmTr_v1.0_scaffold00180.3, evm_27.TU.AmTr_v1.0_scaffold00013.1, evm_27.TU.AmTr_v1.0_scaffold00098.18, evm_27.TU.AmTr_v1.0_scaffold00003.302, evm_27.TU.AmTr_v1.0_scaffold00018.97, evm_27.TU.AmTr_v1.0_scaffold00096.17, evm_27.TU.AmTr_v1.0_scaffold00086.96, evm_27.TU.AmTr_v1.0_scaffold00005.248, evm_27.TU.AmTr_v1.0_scaffold00001.214, evm_27.TU.AmTr_v1.0_scaffold00037.29, evm_27.TU.AmTr_v1.0_scaffold00256.1, evm_27.TU.AmTr_v1.0_scaffold00017.231, evm_27.TU.AmTr_v1.0_scaffold00009.382, evm_27.TU.AmTr_v1.0_scaffold00071.3, evm_27.TU.AmTr_v1.0_scaffold00095.28, evm_27.TU.AmTr_v1.0_scaffold00010.263, evm_27.TU.AmTr_v1.0_scaffold00513.1,
evm_27.TU.AmTr_v1.0_scaffold00182.25, evm_27.TU.AmTr_v1.0_scaffold00008.133, evm_27.TU.AmTr_v1.0_scaffold00071.154, evm_27.TU.AmTr_v1.0_scaffold00045.66, evm_27.TU.AmTr_v1.0_scaffold00045.24, evm_27.TU.AmTr_v1.0_scaffold00030.66, evm_27.TU.AmTr_v1.0_scaffold00053.29, evm_27.TU.AmTr_v1.0_scaffold00213.12, evm_27.TU.AmTr_v1.0_scaffold00081.12, evm_27.TU.AmTr_v1.0_scaffold00094.1
